Organism: Aulosira laxa NIES-50, genome GCA_002368055.1 (Cyanobacteriota); 3 of 4 orthologous groups of one pathway present.

- ProB, Glutamate 5-kinase (COG0263; EC 2.7.2.11): NIES50_44350 (BAZ75844.1, 376 aa)
- ProA, Gamma-glutamyl phosphate reductase (COG0014; EC 1.2.1.41): NIES50_15140 (BAZ72956.1, 421 aa), NIES50_39410 (BAZ75359.1, 435 aa)
- ProC, Pyrroline-5-carboxylate reductase (COG0345; EC 1.5.1.2): NIES50_38540 (BAZ75272.1, 273 aa)
Not found in this genome: OCDMu (COG2423)

Pathway or system: Proline biosynthesis.
